# Carbohydrate metabolism > nucleotide sugar biosynthesis > UDP-D-xylose biosynthesis > UDP-D-apiose / UPD-D-xylose synthetase

Organism: Brassica napus
Source: MapMan bin assignment (PLAZA 5.0)

Genes assigned to this bin (8):
A04p21180, A06p05260, A08p35290, A09p65970, C04p57010, C05p06330, C08p03540, C08p50120

Identifier: 3.13.5.2
Parent bin: Carbohydrate metabolism > nucleotide sugar biosynthesis > UDP-D-xylose biosynthesis
